Fatty acid metabolism in Litomosoides sigmodontis

Class: Lipid metabolism. Proteins placed by automatic annotation (unreviewed entries).

Other members. Genes: NLS_LOCUS3132 (A0A3P6SJ55)
